PS > lightreaction > unspecified > TEF
Chlamydomonas reinhardtii, MapMan bin assignment (MapMan 3, JGI v5.5)

Identifier: 1.1.99.1
Parent bin: PS > lightreaction > unspecified

Genes assigned to this bin (16):
- CHLRE_01g007850v5 (uncharacterized protein)
- CHLRE_02g111450v5 (uncharacterized protein)
- CHLRE_03g145247v5 (uncharacterized protein)
- CHLRE_03g145427v5 (uncharacterized protein)
- CHLRE_03g146167v5 (uncharacterized protein)
- CHLRE_03g179700v5 (uncharacterized protein)
- CHLRE_03g182150v5 (uncharacterized protein)
- CHLRE_03g193900v5 (uncharacterized protein)
- CHLRE_05g238364v5 (uncharacterized protein)
- CHLRE_05g240750v5 (uncharacterized protein)
- CHLRE_06g256250v5 (uncharacterized protein)
- CHLRE_06g277400v5 (uncharacterized protein)
- CHLRE_07g319100v5 (uncharacterized protein)
- CHLRE_09g394850v5 (uncharacterized protein)
- CHLRE_12g519300v5 (uncharacterized protein)
- CHLRE_12g550702v5 (uncharacterized protein)
